Organism: Spirodela polyrhiza
Source: MapMan bin assignment (MapMan store resource 545)

Genes assigned to this bin (1):
- spipo12g0053700

MapMan bin: Cell division > cell cycle organisation > metaphase to anaphase transition > Anaphase-Promoting Complex/Cyclosome (APC/C)-dependent ubiquitination > APC/C E3 ubiquitin protein ligase complex > platform subcomplex > component APC4
Identifier: 13.2.4.1.1.1.2
Parent bin: Cell division > cell cycle organisation > metaphase to anaphase transition > Anaphase-Promoting Complex/Cyclosome (APC/C)-dependent ubiquitination > APC/C E3 ubiquitin protein ligase complex > platform subcomplex
